Organism: Botrytis paeoniae. Proteins placed by automatic annotation (unreviewed entries).

Member: triose-phosphate isomerase (EC 5.3.1.1). Genes: BPAE_0278g00070 (A0A4Z1FCX7)
  D-glyceraldehyde 3-phosphate = dihydroxyacetone phosphate [RHEA:18585]
Member: phosphoenolpyruvate carboxykinase (ATP) (EC 4.1.1.49). Genes: BPAE_0366g00050 (A0A4Z1F7Q1)
  oxaloacetate + ATP = phosphoenolpyruvate + ADP + CO2 [RHEA:18617]
Member: pyruvate carboxylase (EC 6.4.1.1). Genes: BPAE_0043g00600 (A0A4Z1FRP7)
  hydrogencarbonate + pyruvate + ATP = oxaloacetate + ADP + phosphate + H(+) [RHEA:20844]

Pathway: gluconeogenesis (carbohydrate biosynthesis) in Botrytis paeoniae.
